folate polyglutamylation

Organism: Oryza glaberrima
Source: OglaberrimaCyc enzyme list, placed on PMN pathways by enzyme name (computationally predicted pathway/genome database)

Reaction steps:
1. a tetrahydrofolate + ATP + formate <=> an N10-formyltetrahydrofolate + ADP + phosphate (EC 6.3.4.3; FORMATETHFLIG-RXN)
   enzyme: formate:tetrahydropteroylpolyglutamate ligase, encoded by ORGLA02G0126500
2. an N10-formyltetrahydrofolate + L-glutamate + ATP => an N10-formyltetrahydrofolate + ADP + phosphate (EC 6.3.2.17; FORMYLTHFGLUSYNTH-RXN)
   enzyme: 10-formyl-tetrahydrofolylpolyglutamate synthetase, encoded by ORGLA03G0006600
3. L-serine + a tetrahydrofolate <=> glycine + a 5,10-methylenetetrahydrofolate + H2O (EC 2.1.2.1; GLYOHMETRANS-RXN)
   enzyme: 5,10-methylenetetrahydrofolate:glycine hydroxymethyltransferase, encoded by ORGLA12G0090500, ORGLA11G0108600, ORGLA03G0304600, ORGLA01G0329100
4. a 5,10-methylenetetrahydrofolate + L-glutamate + ATP => a 5,10-methylenetetrahydrofolate + ADP + phosphate (EC 6.3.2.17; RXN0-2921)
   no enzyme is linked to this step in the database
5. a tetrahydrofolate + L-glutamate + ATP => a tetrahydrofolate + ADP + phosphate (EC 6.3.2.17; FOLYLPOLYGLUTAMATESYNTH-RXN)
   enzyme: folylpoly-alpha-glutamate synthetase, encoded by ORGLA03G0006600

Genes (6): ORGLA02G0126500, ORGLA03G0006600, ORGLA12G0090500, ORGLA11G0108600, ORGLA03G0304600, ORGLA01G0329100

Identifier: PWY-2161
Pathway class: Folate Biosynthesis
Evidence in the reference record: experimental

Summary (from the reference record of this pathway):
General background: Folates act as carriers of one-carbon units in bacterial, mammalian and plant tissues and have been found central to the biosynthesis of various elemental compounds, including glycine, methionine, formylmethionine, thymidylate, pantothenate and purine nucleotides [PMID 11337394]. Polyglutamylation of folates up to seven glutamates appears to be crucial since the turnover rate of those compounds is markedly increased [PMID 9190084] and meets the high demands for folates as observed in plants [PMID 11960743]. The turnover of polyglutamylated folates is realized in various pathways (see folate polyglutamylation II) ensuring the recycling and interconversion of those at high costs produced metabolites. The broad variety of folates biosynthesized in tetrahydrofolate biosynthesis II or folate transformations II form the substrates for the polyglutamylation (this pathway) and the pathway transforming the various folate species (see folate transformations I). About the pathway: Polyglutamylation probably takes place after the reduction step of dihydrofoalate to tetrahydrofolate inclusive the subsequent conversion of related derivatives. The addition of glutamate residues to folate occurs via γ-carboxy-links that represent a specific bond which cannot be cleaved by peptidases or proteases specific for α-carboxyl-linked peptide bonds and require the catalytic specificity of gamma-glutamyl hydrolase. The serine hydroxymethyltransferase converts 5,10-methylene-THF to tetrahydrofolate and possesses also a second catalytic activity converting 5,10-methenyl-tetrahydrofolate to 5-formyl-tetrahydrofolate in the presence of glycine [PMID 2201683] [PMID 1536856]. In the next reaction(s) folylpolyglutamate synthase catalyzes the stepwise formation of polyglutamates from various folates [PMID 11752472] which range from terahydrofolate polyglutamates over N10formyl-tetrahydrofolates to 5,10-methylene-tetrahydrofolates. The intermediary step of the reversible formation of N10formyl-tetrahydrofolate from tetrahydrofolate is carried out by formate-tetrahydrofolate ligase (syn. 10-formyl-THF synthetase) which has been demonstrated to possess a monofunctional activity in plants in contrast to the trifunctional complex in other eucaryotes [PMID 1644815] [PMID 12668769].
